L-methionine biosynthesis via salvage pathway in Rodentibacter trehalosifermentans

Class: Amino-acid biosynthesis. Proteins placed by automatic annotation (unreviewed entries).

Sub-pathway: S-methyl-5-thio-alpha-D-ribose 1-phosphate from S-methyl-5'-thioadenosine (hydrolase route)
Step 1 of 2: adenosylhomocysteine nucleosidase (EC 3.2.2.9); methylthioadenosine nucleosidase (EC 3.2.2.16). Genes: mtnN (BKK52_04270, A0A1V3J2A0)
  S-methyl-5'-thioadenosine + H2O = 5-(methylsulfanyl)-D-ribose + adenine [RHEA:13617]
  S-adenosyl-L-homocysteine + H2O = S-(5-deoxy-D-ribos-5-yl)-L-homocysteine + adenine [RHEA:17805]
  5'-deoxyadenosine + H2O = 5-deoxy-D-ribose + adenine [RHEA:29859]
